Ascorbate biosynthesis

Organism: Oryza australiensis
Source: Plant Reactome R-OAU-1119410; GO: L-ascorbic acid biosynthetic process (GO:0019853)

Inferred computationally, by protein orthology, from the curated rice pathway; names of forms and residue numbers follow that pathway's proteins.

Part of: Cofactor biosyntheses

Steps in order:

Step 1. Conversion of G6P to F6P
Outputs: Fru(6)P
Location: cytosol
Catalyst: glucose 6-phosphate isomerases, glucose-6-phosphate isomerase activity (EC 5.3.1.9)
Where:
  Fru(6)P = beta-D-fructofuranose 6-phosphate(2-)
  glucose 6-phosphate isomerases = any of Homologues of glucose-6-phosphate isomerase A
  Homologues of glucose-6-phosphate isomerase A = any of AuLcomp112462_c0_seq1, AuLcomp112336_c0_seq1, AuLcomp112336_c0_seq2
Leads to: step 2
Leads on, in another pathway, to: mannose-6-phosphate->fructose-6-phosphate (in Mannose degradation)

Step 2. Conversion of F6P to M6P
Inputs: Fru(6)P
Outputs: Man6P
Location: cytosol
Catalyst: Homologues of mannose-6-phosphate isomerase, mannose-6-phosphate isomerase activity (EC 5.3.1.8)
Where:
  Man6P = D-mannopyranose 6-phosphate(2-)
  Homologues of mannose-6-phosphate isomerase = any of AuLcomp133223_c0_seq1, AuLcomp133242_c0_seq1
Follows, from another pathway: Mannokinase (in GDP-mannose metabolism)
Leads to: step 3

Step 3. Conversion of M6P to M1P
Inputs: Man6P
Outputs: alpha-D-mannose 1-phosphate
Location: cytosol
Catalyst: Homologues of phosphomannomutase, phosphomannomutase activity (EC 5.4.2.8)
Where:
  Homologues of phosphomannomutase = any of AuLcomp5035_c0_seq1, AuLcomp5033_c0_seq1
Follows, from another pathway: Mannokinase (in GDP-mannose metabolism)
Leads to: step 4

Step 4. Conversion of M1P to GDP-mannose
Inputs: alpha-D-mannose 1-phosphate + GTP
Outputs: GDP-Man + PPi
Location: cytosol
Catalyst: Homologues of mannose-1-phosphate guanyltransferase, mannose-1-phosphate guanylyltransferase (GTP) activity (EC 2.7.7.13)
Where:
  GDP-Man = GDP-alpha-D-mannose(2-)
  Homologues of mannose-1-phosphate guanyltransferase = any of AuLcomp50130_c0_seq1, AuLcomp50110_c0_seq1, AuLcomp38536_c0_seq1, AuLcomp38550_c0_seq1
Leads to: step 5

Step 5. Conversion of GDP-mannose to GDP-galactose
Inputs: GDP-Man
Outputs: GDP-L-galactose
Location: cytosol
Catalyst: Homologues of GDP-D-mannose-3,5-epimerase, GDP-mannose 3,5-epimerase activity (EC 5.1.3.18)
Where:
  Homologues of GDP-D-mannose-3,5-epimerase = any of AuLcomp5528_c0_seq1, AuLcomp5528_c0_seq2, AuLcomp5531_c0_seq1, AuLcomp5531_c0_seq2

Step 6. Conversion of G1P to L-Gal
Inputs: alpha-L-galactose-1-phosphate [cytosol] + H2O
Outputs: L-galactose [cytosol] + Pi [cytosol]
Catalyst: Homologues of IMP-1 [cytosol], L-galactose-1-phosphate phosphatase activity
Where:
  alpha-L-galactose-1-phosphate = beta-L-galactose 1-phosphate
  L-galactose = alpha-L-galactose
  Homologues of IMP-1 = any of AuLcomp20714_c0_seq1, AuLcomp5351_c0_seq1, AuLcomp5355_c0_seq1
Leads to: step 7

Step 7. Conversion of L-Gal to L-galactono-1,4-lactone
Inputs: NAD+ + L-galactose
Outputs: NADH + H+ + L-galactono-1,4-lactone
Location: cytosol
Catalyst: Homologues of L-galactose dehydrogenase, L-galactose dehydrogenase activity (EC 1.1.1.316)
Where:
  Homologues of L-galactose dehydrogenase = any of AuLcomp5832_c0_seq1, AuLcomp5833_c0_seq1
Leads to: step 8

Step 8. Formation of ascorbate from L-galactono-1,4-lactone
Inputs: 2 ferricytochrome c [mitochondrial inner membrane] + L-galactono-1,4-lactone [cytosol]
Outputs: 2 ferrocytochrome c [mitochondrial inner membrane] + 3 H+ [mitochondrial intermembrane space] + AscH- [cytosol]
Catalyst: Homologues of FAD-binding and arabino-lactone oxidase domains containing protein [mitochondrial inner membrane], galactonolactone dehydrogenase activity (EC 1.3.2.3)
Where:
  AscH- = L-ascorbate
  Homologues of FAD-binding and arabino-lactone oxidase domains containing protein = any of AuLcomp14857_c0_seq1, AuLcomp14859_c0_seq1

Genes (22): AuLcomp112336_c0_seq1, AuLcomp112336_c0_seq2, AuLcomp112462_c0_seq1, AuLcomp133223_c0_seq1, AuLcomp133242_c0_seq1, AuLcomp14857_c0_seq1, AuLcomp14859_c0_seq1, AuLcomp20714_c0_seq1, AuLcomp38536_c0_seq1, AuLcomp38550_c0_seq1, AuLcomp50110_c0_seq1, AuLcomp50130_c0_seq1, AuLcomp5033_c0_seq1, AuLcomp5035_c0_seq1, AuLcomp5351_c0_seq1, AuLcomp5355_c0_seq1, AuLcomp5528_c0_seq1, AuLcomp5528_c0_seq2, AuLcomp5531_c0_seq1, AuLcomp5531_c0_seq2, AuLcomp5832_c0_seq1, AuLcomp5833_c0_seq1